MapMan bin: DNA damage response > DNA repair mechanisms > base excision repair (BER) > uracil repair DNA glycosylase (UNG)
Species: Galdieria sulphuraria
Database: MapMan bin assignment (Mercator4 X4, Ensembl Plants 39)
Identifier: 14.5.2.9
Parent bin: DNA damage response > DNA repair mechanisms > base excision repair (BER)

Genes assigned to this bin (1):
- Gasu_48480 (uracil-DNA glycosylase)
